L-tyrosine biosynthesis in Enteractinococcus helveticum

Class: Amino-acid biosynthesis. Proteins placed by automatic annotation (unreviewed entries).

Sub-pathway: (4-hydroxyphenyl)pyruvate from prephenate (NAD(+) route)
Step 1 of 1: prephenate dehydrogenase (EC 1.3.1.12). Genes: A6F49_09980 (A0A1B7LZ69)
  prephenate + NAD(+) = 3-(4-hydroxyphenyl)pyruvate + CO2 + NADH [RHEA:13869]
